# Pyruvate metabolism - Parageobacillus thermoglucosidasius C56-YS93
KEGG pathway gth00620
Organism: Parageobacillus thermoglucosidasius C56-YS93 (Prokaryotes > Bacteria > Bacilli > Parageobacillus)
The steps and any description are KEGG's general ones. This genome's genes are matched to them by orthology.
Class: Metabolism > Carbohydrate metabolism

## Pyruvate oxidation, pyruvate => acetyl-CoA (module M00307, complete in this genome)
1) Pyruvate + Thiamin diphosphate => 2-(alpha-Hydroxyethyl)thiamine diphosphate. Pyruvate + Thiamin diphosphate <=> 2-(alpha-Hydroxyethyl)thiamine diphosphate + CO2 (R00014, EC 1.2.4.1). Catalysed by pyruvate dehydrogenase E1 component subunit alpha: Geoth_0238, Geoth_2863; pyruvate dehydrogenase E1 component subunit beta: Geoth_0239, Geoth_2862.
2) 2-(alpha-Hydroxyethyl)thiamine diphosphate + Enzyme N6-(lipoyl)lysine <=> [Dihydrolipoyllysine-residue acetyltransferase] S-acetyldihydrolipoyllysine + Thiamin diphosphate (R03270, EC 1.2.4.1). Catalysed by pyruvate dehydrogenase E1 component subunit alpha: Geoth_0238, Geoth_2863; pyruvate dehydrogenase E1 component subunit beta: Geoth_0239, Geoth_2862.
3) [Dihydrolipoyllysine-residue acetyltransferase] S-acetyldihydrolipoyllysine <=> Acetyl-CoA + Enzyme N6-(dihydrolipoyl)lysine. Acetyl-CoA + Enzyme N6-(dihydrolipoyl)lysine <=> CoA + [Dihydrolipoyllysine-residue acetyltransferase] S-acetyldihydrolipoyllysine (R02569, EC 2.3.1.12). Catalysed by pyruvate dehydrogenase E2 component (dihydrolipoyllysine-residue acetyltransferase): Geoth_0237, Geoth_2366, Geoth_2478, Geoth_2861.
* Alternative to steps 1-3: Pyruvate => Acetyl-CoA. Pyruvate + CoA + NAD+ <=> Acetyl-CoA + CO2 + NADH + H+ (R00209, EC 1.2.1.104). Catalysed by pyruvate dehydrogenase E1 component subunit alpha: Geoth_0238, Geoth_2863; pyruvate dehydrogenase E1 component subunit beta: Geoth_0239, Geoth_2862; dihydrolipoyl dehydrogenase: Geoth_1307, Geoth_1598, Geoth_2860; pyruvate dehydrogenase E2 component (dihydrolipoyllysine-residue acetyltransferase): Geoth_0237, Geoth_2366, Geoth_2478, Geoth_2861. Alternatively: 2 Reduced ferredoxin + Acetyl-CoA + CO2 + 2 H+ <=> 2 Oxidized ferredoxin + Pyruvate + CoA (R01196, EC 1.2.7.11). Catalysed by 2-oxoglutarate/2-oxoacid ferredoxin oxidoreductase subunit alpha: Geoth_2619; 2-oxoglutarate/2-oxoacid ferredoxin oxidoreductase subunit beta: Geoth_2618.
4) Enzyme N6-(dihydrolipoyl)lysine <=> Enzyme N6-(lipoyl)lysine. Enzyme N6-(dihydrolipoyl)lysine + NAD+ <=> Enzyme N6-(lipoyl)lysine + NADH + H+ (R07618, EC 1.8.1.4). Catalysed by dihydrolipoyl dehydrogenase: Geoth_1307, Geoth_1598, Geoth_2860.

## Phosphate acetyltransferase-acetate kinase pathway, acetyl-CoA => acetate (module M00579, complete in this genome)
1) Acetyl-CoA <=> Acetyl phosphate. Acetyl-CoA + Orthophosphate <=> CoA + Acetyl phosphate (R00230, EC 2.3.1.8). Catalysed by phosphate acetyltransferase: Geoth_3862; putative phosphotransacetylase: Geoth_1934.
2) Acetyl phosphate <=> Acetate. ATP + Acetate <=> ADP + Acetyl phosphate (R00315, EC 2.7.2.1). Catalysed by acetate kinase: Geoth_0875.

## Further reactions
* Oxaloacetate <=> (S)-Malate. (S)-Malate + NAD+ <=> Oxaloacetate + NADH + H+ (R00342, EC 1.1.1.37). Catalysed by malate dehydrogenase: Geoth_0904.
* Phosphoenolpyruvate => Pyruvate. ATP + Pyruvate <=> ADP + Phosphoenolpyruvate (R00200, EC 2.7.1.40). Catalysed by pyruvate kinase: Geoth_0898.
* Acetyl phosphate => Acetate. Acetyl phosphate + H2O <=> Acetate + Orthophosphate (R00317, EC 3.6.1.7). Catalysed by acylphosphatase: Geoth_3463.
* Acetyl-CoA + Formate <=> Pyruvate. Acetyl-CoA + Formate <=> CoA + Pyruvate (R00212, EC 2.3.1.54). Catalysed by formate C-acetyltransferase: Geoth_3895.
* Acetate <=> Acetyl adenylate. ATP + Acetate <=> Diphosphate + Acetyl adenylate (R00316, EC 6.2.1.1). Catalysed by acetyl-CoA synthetase: Geoth_0855, Geoth_0866, Geoth_0879, Geoth_2349.
* Acetyl adenylate <=> Acetyl-CoA. Acetyl adenylate + CoA <=> AMP + Acetyl-CoA (R00236, EC 6.2.1.1). Catalysed by acetyl-CoA synthetase: Geoth_0855, Geoth_0866, Geoth_0879, Geoth_2349.
* Acetyl-CoA => Acetoacetyl-CoA. 2 Acetyl-CoA <=> CoA + Acetoacetyl-CoA (R00238, EC 2.3.1.9). Catalysed by acetyl-CoA C-acetyltransferase: Geoth_2345, Geoth_3844.
* Acetyl-CoA => (S)-Malate. (S)-Malate + CoA <=> Acetyl-CoA + H2O + Glyoxylate (R00472, EC 2.3.3.9). Catalysed by malate synthase: Geoth_1712.
* (S)-Malate <=> Pyruvate. (S)-Malate + NAD+ <=> Pyruvate + CO2 + NADH + H+ (R00214, EC 1.1.1.38). Catalysed by malate dehydrogenase (oxaloacetate-decarboxylating): Geoth_1713, Geoth_2444.
* Pyruvate => Oxaloacetate. ATP + Pyruvate + HCO3- <=> ADP + Orthophosphate + Oxaloacetate (R00344, EC 6.4.1.1). Catalysed by pyruvate carboxylase: Geoth_2837.
* Acetate <=> Acetyl-CoA. Succinyl-CoA + Acetate <=> Acetyl-CoA + Succinate (R10343, EC 2.8.3.18). Catalysed by succinyl-CoA:acetate CoA-transferase: Geoth_3395.
* Acetyl-CoA => Malonyl-CoA. ATP + Acetyl-CoA + HCO3- <=> ADP + Orthophosphate + Malonyl-CoA (R00742, EC 6.4.1.2). Catalysed by acetyl-CoA carboxylase, biotin carboxylase subunit: Geoth_1279, Geoth_1782; acetyl-CoA carboxylase carboxyl transferase subunit alpha: Geoth_0896; acetyl-CoA carboxylase carboxyl transferase subunit beta: Geoth_0895; acetyl-CoA carboxylase biotin carboxyl carrier protein: Geoth_1278, Geoth_1783.
* Acetyl-CoA => alpha-Isopropylmalate. alpha-Isopropylmalate + CoA <=> Acetyl-CoA + 3-Methyl-2-oxobutanoic acid + H2O (R01213, EC 2.3.3.13). Catalysed by 2-isopropylmalate synthase: Geoth_0982.
* (R)-Lactate => Pyruvate. (R)-Lactate + 2 Ferricytochrome c <=> Pyruvate + 2 Ferrocytochrome c + 2 H+ (R00197, EC 1.1.2.4). Catalysed by D-lactate dehydrogenase (cytochrome): Geoth_0240.
* Oxaloacetate <=> Phosphoenolpyruvate. ATP + Oxaloacetate <=> ADP + Phosphoenolpyruvate + CO2 (R00341, EC 4.1.1.49). Catalysed by phosphoenolpyruvate carboxykinase (ATP): Geoth_0811.
* Phosphoenolpyruvate => Pyruvate. Nucleoside triphosphate + Pyruvate <=> NDP + Phosphoenolpyruvate (R02320, EC 2.7.1.40). Catalysed by pyruvate kinase: Geoth_0898.
* (S)-Malate <=> Fumarate. (S)-Malate <=> Fumarate + H2O (R01082, EC 4.2.1.2). Catalysed by fumarate hydratase, class I: Geoth_3444.
* (S)-Malate <=> Oxaloacetate. (S)-Malate + FAD <=> Oxaloacetate + FADH2 (R01257, EC 1.1.5.4). Catalysed by malate dehydrogenase (quinone): Geoth_3509.
* (S)-Lactate <=> Pyruvate. (S)-Lactate + NAD+ <=> Pyruvate + NADH + H+ (R00703, EC 1.1.1.27). Catalysed by L-lactate dehydrogenase: Geoth_3351.
* Acetaldehyde <=> Acetyl-CoA. Acetaldehyde + CoA + NAD+ <=> Acetyl-CoA + NADH + H+ (R00228, EC 1.2.1.10). Catalysed by acetaldehyde dehydrogenase (acetylating): Geoth_3234; acetaldehyde dehydrogenase / alcohol dehydrogenase: Geoth_3897; acetaldehyde dehydrogenase: Geoth_1678, Geoth_1948.
* Acetaldehyde <=> Acetate. Acetaldehyde + NAD+ + H2O <=> Acetate + NADH + H+ (R00710, EC 1.2.1.3). Catalysed by aldehyde dehydrogenase (NAD+): Geoth_1583, Geoth_2974.
* Acetaldehyde <=> Acetate. Acetaldehyde + NADP+ + H2O <=> Acetate + NADPH + H+ (R00711, EC 1.2.1.-). Catalysed by aldehyde dehydrogenase: Geoth_0268.
* Ethanol <=> Acetaldehyde. Ethanol + NAD+ <=> Acetaldehyde + NADH + H+ (R00754, EC 1.1.1.1). Catalysed by acetaldehyde dehydrogenase / alcohol dehydrogenase: Geoth_3897; alcohol dehydrogenase, propanol-preferring: Geoth_2925, Geoth_3108, Geoth_3823.
* (R)-S-Lactoylglutathione => (R)-Lactate. (R)-S-Lactoylglutathione + H2O <=> Glutathione + (R)-Lactate (R01736, EC 3.1.2.6). Catalysed by hydroxyacylglutathione hydrolase: Geoth_1237.
* Methylglyoxal <=> (S)-Lactaldehyde. (S)-Lactaldehyde + NADP+ <=> Methylglyoxal + NADPH + H+ (R02260, EC 1.1.1.283). Catalysed by methylglyoxal/glyoxal reductase: Geoth_3301.
* (R)-S-Lactoylglutathione <=> Methylglyoxal. (R)-S-Lactoylglutathione <=> Glutathione + Methylglyoxal (R02530, EC 4.4.1.5). Catalysed by lactoylglutathione lyase: Geoth_2538.

## Other genes on the map
* Geoth_3131: 5-carboxymethyl-2-hydroxymuconate Delta-isomerase [K29029; EC 5.3.2.2]

## Compounds on the reference map, across all species
Pyruvate; Acetyl-CoA; Acetate; Oxaloacetate; Succinate; Formate; Thiamin diphosphate; Phosphoenolpyruvate; Malonyl-CoA; Acetaldehyde; Fumarate; (S)-Malate; (S)-Lactate; Acetyl phosphate; (R)-Lactate; Acetoacetyl-CoA; (S)-Lactaldehyde; Ethanol; Methylglyoxal; (R)-Lactaldehyde; (R)-2-Hydroxybutane-1,2,4-tricarboxylate; (R)-2-Ethylmalate; alpha-Isopropylmalate; Acetylenedicarboxylate; (R)-S-Lactoylglutathione; 2-Hydroxyethylenedicarboxylate; 2-(alpha-Hydroxyethyl)thiamine diphosphate; Acetyl adenylate; 2-Propylmalate; Enzyme N6-(lipoyl)lysine; Enzyme N6-(dihydrolipoyl)lysine; [Dihydrolipoyllysine-residue acetyltransferase] S-acetyldihydrolipoyllysine

## Modules complete in this genome
* Phosphate acetyltransferase-acetate kinase pathway, acetyl-CoA => acetate (M00579)
* Pyruvate oxidation, pyruvate => acetyl-CoA (M00307)

## Related pathways
* Glycolysis / Gluconeogenesis; Citrate cycle (TCA cycle); Fatty acid biosynthesis; Alanine, aspartate and glutamate metabolism; Glycine, serine and threonine metabolism; Valine, leucine and isoleucine biosynthesis; Lysine biosynthesis; Glyoxylate and dicarboxylate metabolism; Propanoate metabolism; Butanoate metabolism; Nicotinate and nicotinamide metabolism
